Nitrogen metabolism - Acinetobacter defluvii
KEGG pathway adv00910
Organism: Acinetobacter defluvii (Prokaryotes > Bacteria > other Gammaproteobacteria > Acinetobacter)
The steps and any description are KEGG's general ones. This genome's genes are matched to them by orthology.
Class: Metabolism > Energy metabolism

Reactions:
- Ammonia => L-Glutamine. ATP + L-Glutamate + Ammonia <=> ADP + Orthophosphate + L-Glutamine (R00253, EC 6.3.1.2). Catalysed by glutamine synthetase: glnA (DJ533_08235).
- L-Glutamate <=> Ammonia. L-Glutamate + NADP+ + H2O <=> 2-Oxoglutarate + Ammonia + NADPH + H+ (R00248, EC 1.4.1.13, 1.4.1.4). Catalysed by glutamate dehydrogenase (NADP+): DJ533_14580; glutamate synthase (NADPH) large chain: gltB (DJ533_03815); glutamate synthase (NADPH) small chain: DJ533_03820.
- L-Glutamine => L-Glutamate. 2 L-Glutamate + NADP+ <=> L-Glutamine + 2-Oxoglutarate + NADPH + H+ (R00114, EC 1.4.1.13). Catalysed by glutamate synthase (NADPH) large chain: gltB; glutamate synthase (NADPH) small chain: DJ533_03820.
- CO2 => HCO3-. HCO3- + H+ <=> CO2 + H2O (R10092, EC 4.2.1.1). Catalysed by carbonic anhydrase: DJ533_06810; carbonic anhydrase: DJ533_13760.
- 2-Nitropropane => Nitrite. Ethylnitronate + Oxygen + Reduced FMN <=> Acetaldehyde + Nitrite + FMN + H2O (R00025, EC 1.13.12.16). Catalysed by nitronate monooxygenase: DJ533_12460.
